Organism: Brassica oleracea
Source: PlantRegMap (part 7 of 7)

Genes with the motif in their promoter, continued:
LOC106340600, LOC106306650, LOC106311161, LOC106310142, LOC106300286, LOC106323266, LOC106338034, LOC106304824, LOC106338444, LOC106329617, LOC106299689, LOC106324631, LOC106312253, LOC106317989, LOC106296477, LOC106322696, LOC106294087, LOC106311887, LOC106306744, LOC106341249, LOC106310030, LOC106315425, LOC106301618, LOC106323049, LOC106335387,
LOC106330111, LOC106307331, LOC106310296, LOC106293208, LOC106314050, LOC106312409, LOC106333059, LOC106307133, LOC106305901, LOC106296236, LOC106323277, LOC106324405, LOC106303618, LOC106323945, LOC106295480, LOC106300629, LOC106319146, LOC106303952, LOC106338628, LOC106295662, LOC106322539, LOC106337074, LOC106308341, LOC106341631, LOC106333873,
LOC106331699, LOC106295490, LOC106298593, LOC106335619, LOC106300843, LOC106306720, LOC106328736, LOC106331720, LOC106307231, LOC106339501, LOC106321367, LOC106311947, LOC106334237, LOC106304860, LOC106333746, LOC106339572, LOC106307254, LOC106338309, LOC106304738, LOC106336940, LOC106339157, LOC106298786, LOC106331796, LOC106298204, LOC106299108,
LOC106313762, LOC106309518, LOC106337475, LOC106306230, LOC106305253, LOC106295202, LOC106334468, LOC106329610, LOC106314024, LOC106295963, LOC106316322, LOC106328157, LOC106294456, LOC106295332, LOC106329142, LOC106305051, LOC106306708, LOC106327190, LOC106307137, LOC106320525, LOC106335446, LOC106314083, LOC106331694, LOC106317284, LOC106293750,
LOC106316213, LOC106299965, LOC106318127, LOC106317065, LOC106308079, LOC106337604, LOC106342692, LOC106311304, LOC106333944, LOC106325632, LOC106310457, LOC106307944, LOC106344139, LOC106295594, LOC106296653, LOC106331162, LOC106322903, LOC106342153, LOC106327669, LOC106301588, LOC106299080, LOC106297763, LOC106312863, LOC106341273, LOC106322406,
LOC106337283, LOC106322602, LOC106330315, LOC106306866, LOC106293629, LOC106335771, LOC106332433, LOC106306884, LOC106329298, LOC106336713, LOC106298770, LOC106323562, LOC106298072, LOC106344952, LOC106305669, LOC106317898, LOC106305918, LOC106328009, LOC106294041, LOC106340670, LOC106341345, LOC106294406, LOC106331514, LOC106293401, LOC106316132,
LOC106312853, LOC106320405, LOC106310628, LOC106344043, LOC106310245, LOC106300530, LOC106294733, LOC106304972, LOC106316234, LOC106298541, LOC106318140, LOC106329058, LOC106332415, LOC106307441, LOC106316947, LOC106308912, LOC106300399, LOC106296022, LOC106342742, LOC106333116, LOC106317589, LOC106314126, LOC106325237, LOC106327786, LOC106298148,
LOC106329498, LOC106320895, LOC106328769, LOC106336356, LOC106312019, LOC106325725, LOC106332283, LOC106336972, LOC106295517, LOC106296349, LOC106306510, LOC106320996, LOC106315439, LOC106315615, LOC106307223, LOC106309569, LOC106331034, LOC106325696, LOC106325881, LOC106296585, LOC106342808, LOC106296867, LOC106312988, LOC106339518, LOC106315848,
LOC106307648, LOC106325599, LOC106344387, LOC106313287, LOC106327176, LOC106329673, LOC106293188, LOC106324777, LOC106318555, LOC106300830, LOC106338465, LOC106310731, LOC106328106, LOC106306077, LOC106324923, LOC106309177, LOC106338053, LOC106324992, LOC106319829, LOC106308910, LOC106344038, LOC106312503, LOC106293088, LOC106296951, LOC106337769,
LOC106299916, LOC106317310, LOC106336442, LOC106308230, LOC106331871, LOC106315463, LOC106317029, LOC106334462, LOC106304048, LOC106341284, LOC106301867, LOC106315099, LOC106340891, LOC106344651, LOC106336425, LOC106341349, LOC106310919, LOC106293267, LOC106343582, LOC106338645, LOC106323918, LOC106296112, LOC106307698, LOC106308159, LOC106312923,
LOC106315795, LOC106309262, LOC106336157, LOC106342709, LOC106326631, LOC106317674, LOC106319391, LOC106332307, LOC106301424, LOC106296203, LOC106303718, LOC106300604, LOC106338909, LOC106325067, LOC106304697, LOC106336941, LOC106313834, LOC106325789, LOC106319909, LOC106340437, LOC106299270, LOC106343852, LOC106317356, LOC106332163, LOC106324144,
LOC106305399, LOC106331616, LOC106333446, LOC106320157, LOC106318155, LOC106332269, LOC106331093, LOC106293008, LOC106327539, LOC106337798, LOC106296363, LOC106322787, LOC106337219, LOC106325424, LOC106321312, LOC106318837, LOC106310621, LOC106312498, LOC106343388, LOC106296124, LOC106311811, LOC106340820, LOC106332234, LOC106295437, LOC106296471,
LOC106343859, LOC106324377, LOC106307197, LOC106316076, LOC106335957, LOC106332669, LOC106317923, LOC106326595, LOC106318788, LOC106316862, LOC106295557, LOC106319256, LOC106302328, LOC106333213, LOC106333796, LOC106336912, LOC106335151, LOC106297889, LOC106296882, LOC106338795, LOC106300949, LOC106333510, LOC106314058, LOC106337650, LOC106341180,
LOC106319375, LOC106317059, LOC106342512, LOC106321220, LOC106319431, LOC106342554, LOC106294444, LOC106344268, LOC106333110, LOC106316120, LOC106317147, LOC106318058, LOC106342978, LOC106335813, LOC106307057, LOC106331602, LOC106298602, LOC106296381, LOC106314914, LOC106312112, LOC106295405, LOC106310072, LOC106296767, LOC106334283, LOC106334509,
LOC106329404, LOC106325030, LOC106324716, LOC106311136, LOC106312318, LOC106309597, LOC106299084, LOC106325441, LOC106342299, LOC106307969, LOC106339143, LOC106295427, LOC106322969, LOC106325813, LOC106335427, LOC106333683, LOC106320617, LOC106325694, LOC106332483, LOC106337372, LOC106312267, LOC106305164, LOC106318912, LOC106326973, LOC106327842,
LOC106316426, LOC106314193, LOC106341203, LOC106325612, LOC106296015, LOC106324532, LOC106344363, LOC106340848, LOC106337690, LOC106329301, LOC106329519, LOC106309517, LOC106331973, LOC106299874, LOC106301593, LOC106314069, LOC106305829, LOC106296820, LOC106318246, LOC106332324, LOC106331343, LOC106321459, LOC106336715, LOC106312710, LOC106292791,
LOC106304432, LOC106323141, LOC106310118, LOC106321668, LOC106330585, LOC106322848, LOC106336006, LOC106311241, LOC106323762, LOC106327512, LOC106305163, LOC106319377, LOC106321744, LOC106293159, LOC106321160, LOC106306243, LOC106326986, LOC106315752, LOC106312608, LOC106298439, LOC106307965, LOC106310052, LOC106333600, LOC106312091, LOC106316316,
LOC106298241, LOC106308334, LOC106318403, LOC106330101, LOC106342177, LOC106326367, LOC106325605, LOC106295275, LOC106297979, LOC106327771, LOC106318094, LOC106332197, LOC106309717, LOC106295483, LOC106320507, LOC106336922, LOC106307012, LOC106340806, LOC106340015, LOC106337073, LOC106295607, LOC106343957, LOC106322453, LOC106341064, LOC106314080,
LOC106292646, LOC106309549, LOC106297632, LOC106301932, LOC106326750, LOC106306020, LOC106326871, LOC106324906, LOC106297090, LOC106331192, LOC106320623, LOC106328242, LOC106316791, LOC106306939, LOC106311250, LOC106321109, LOC106337291, LOC106343226, LOC106327688, LOC106336908, LOC106300752, LOC106308094, LOC106310730, LOC106337591, LOC106304568,
LOC106345071, LOC106297477, LOC106307462, LOC106310079, LOC106335114, LOC106337334, LOC106335092, LOC106300327, LOC106337072, LOC106332932, LOC106310397, LOC106342939, LOC106294924, LOC106311427, LOC106330044, LOC106331459, LOC106319455, LOC106321131, LOC106329385, LOC106303630, LOC106310329, LOC106315169, LOC106334126, LOC106344105, LOC106312723,
LOC106326177, LOC106312960, LOC106334010, LOC106318877, LOC106343110, LOC106343676, LOC106344356, LOC106293003, LOC106320932, LOC106318351, LOC106310552, LOC106332095, LOC106295142, LOC106311050, LOC106315629, LOC106294929, LOC106306432, LOC106321105, LOC106335111, LOC106334492, LOC106302821, LOC106324909, LOC106303133, LOC106334300, TRNAA-AGC,
LOC106336341, LOC106329317, LOC106320950, LOC106307673, LOC106335006, LOC106325405, LOC106315521, LOC106311635, LOC106310946, LOC106333000, LOC106338090, LOC106294545, LOC106309403, LOC106301921, LOC106306676, LOC106314018, LOC106321294, LOC106294384, LOC106339456, LOC106300692, LOC106329036, LOC106330909, LOC106332102, LOC106344134, LOC106327655,
LOC106344002, LOC106318340, LOC106331233, LOC106305045, LOC106311320, LOC106339373, LOC106306014, LOC106327579, LOC106307442, LOC106296167, LOC106306348, LOC106295471, LOC106327311, LOC106304093, LOC106302102, LOC106312486, LOC106318199, LOC106333145, LOC106294527, LOC106305738, LOC106338714, LOC106323148, LOC106315409, LOC106317144, LOC106299207,
LOC106321377, LOC106298415, LOC106300378, LOC106311441, LOC106328805, LOC106306565, LOC106309874, LOC106325515, LOC106342619, LOC106306693, LOC106319898, LOC106315495, LOC106305165, LOC106313316, LOC106312268, LOC106343630, LOC106318893, LOC106336637, LOC106292739, LOC106328896, LOC106309578, LOC106318652, LOC106296837, LOC106317889, LOC106326975,
LOC106332389, LOC106305486, LOC106317857, LOC106335059, LOC106340651, LOC106302097, LOC106298487, LOC106332116, LOC106326708, LOC106316285, LOC106298664, LOC106341537, LOC106313300, LOC106339742, LOC106314077, LOC106338114, LOC106335737, LOC106300297, LOC106328118, LOC106335358, LOC106305352, LOC106298963, LOC106322852, LOC106341944, LOC106326929,
LOC106325124, LOC106336617, LOC106319542, LOC106325728, LOC106316651, LOC106318961, LOC106318855, LOC106325317, LOC106327323, LOC106296262, LOC106292246, LOC106341813, LOC106310922, LOC106319590, LOC106308097, LOC106333751, LOC106320306, LOC106336453, LOC106313232, LOC106312887, LOC106313198, LOC106334748, LOC106300098, LOC106339276, LOC106337558,
LOC106321331, LOC106335717, LOC106300819, LOC106324109, LOC106295512, LOC106317125, LOC106309302, LOC106308625, LOC106333090, LOC106342827, LOC106303536, LOC106341553, LOC106306647, LOC106309872, LOC106299814, LOC106305258, LOC106315392, LOC106299159, LOC106320529, LOC106310489, LOC106336359, LOC106337706, LOC106300205, LOC106308576, LOC106300304,
LOC106341558, LOC106311301, LOC106329252, LOC106340373, LOC106336298, LOC106342822, LOC106295018, LOC106332694, LOC106326095, LOC106296433, LOC106342307, LOC106315821, LOC106319098, LOC106313743, LOC106316663, LOC106310528, LOC106300906, LOC106336052, LOC106309347, LOC106333579, LOC106295168, LOC106313013, LOC106336204, LOC106336029, LOC106296671,
LOC106327423, LOC106327828, LOC106336342, LOC106308121, LOC106295729, LOC106331663, LOC106326157, LOC106294354, LOC106322858, LOC106313352, LOC106309364, LOC106329157, LOC106318273, LOC106301986, LOC106305705, LOC106334566, LOC106296967, LOC106313048, LOC106315577, LOC106320391, LOC106319878, LOC106339393, LOC106341667, LOC106331234, LOC106342067,
LOC106335280, LOC106304627, LOC106344979, LOC106295891, LOC106296467, TRNAC-GCA, LOC106342724, LOC106312846, LOC106292976, LOC106309261, LOC106331546, LOC106305892, LOC106336244, LOC106324500, LOC106295793, LOC106320583, LOC106304372, LOC106307097, LOC106300661, LOC106308096, LOC106338639, LOC106320999, LOC106314122, LOC106327264, LOC106298575,
LOC106293973, LOC106341047, LOC106303806, LOC106318391, LOC106307108, LOC106305796, LOC106307410, LOC106343615, LOC106312612, LOC106341977, LOC106311755, LOC106340893, LOC106329392, LOC106324173, LOC106339567, LOC106300482, LOC106328181, LOC106295274, LOC106339054, LOC106333917, LOC106333467, LOC106295669, LOC106307081, LOC106298057, LOC106295242,
LOC106305390, LOC106297017, LOC106340234, LOC106293596, LOC106314830, LOC106336220, LOC106328486, LOC106305378, LOC106331586, LOC106301443, LOC106328518, LOC106334928, LOC106294695, LOC106295863, LOC106312472, LOC106343271, LOC106313267, LOC106341317, LOC106338449, LOC106343265, LOC106306410, LOC106343699, LOC106339413, LOC106345067, LOC106311066,
LOC106300673, LOC106305961, LOC106337155, LOC106309746, LOC106329009, LOC106298422, LOC106342834, LOC106317301, LOC106302233, LOC106295555, LOC106309464, LOC106328152, LOC106318633, LOC106335024, LOC106321340, LOC106321729, LOC106317942, LOC106339138, LOC106300484, LOC106312786, LOC106300689, LOC106308310, LOC106296418, LOC106343657, LOC106304712,
LOC106297737, LOC106344096, LOC106343978, LOC106317326, LOC106314944, LOC106309225, LOC106293554, LOC106318105, LOC106319969, LOC106301470, LOC106341725, LOC106294374, LOC106313858, LOC106330289, orf105, LOC106317503, LOC106329435, LOC106328121, LOC106328710, LOC106344045, LOC106318610, LOC106313917, LOC106318361, LOC106325816, LOC106337211,
LOC106306042, LOC106304963, LOC106343383, LOC106299539, LOC106325444, LOC106325344, LOC106315364, LOC106299316, LOC106299397, LOC106293004, LOC106333269, LOC106297376, LOC106311530, LOC106343038, LOC106331393, LOC106331840, LOC106330093, LOC106326972, LOC106335577, LOC106304363, LOC106302098, LOC106293215, LOC106298374, LOC106327853, LOC106344377,
LOC106343826, LOC106300437, LOC106329812, LOC106292551, LOC106304931, LOC106302240, LOC106339961, LOC106319150, LOC106332189, LOC106327020, LOC106334061, LOC106300749, LOC106331344, LOC106301091, LOC106306045, LOC106318772, LOC106325843, LOC106330167, LOC106318897, LOC106307166, LOC106325863, LOC106294559, LOC106338328, LOC106323131, LOC106319059,
LOC106300271, LOC106336159, LOC106307666, LOC106322460, LOC106327547, LOC106298302, LOC106300167, LOC106331225, LOC106297809, LOC106325506, LOC106298917, LOC106302221, LOC106312463, LOC106325194, LOC106323304, LOC106305430, LOC106319474, LOC106335837, LOC106308497, LOC106300514, LOC106322070, LOC106332461, LOC106312272, LOC106321554, LOC106339307,
LOC106343413, LOC106295945, LOC106336589, LOC106335445, LOC106319488, LOC106319072, LOC106330043, LOC106328862, LOC106318255, LOC106293523, LOC106293084, LOC106329220, LOC106307755, LOC106334295, LOC106305453, LOC106344262, LOC106316040, LOC106329416, LOC106342889, LOC106340317, LOC106307325, LOC106295872, LOC106313462, LOC106293534, LOC106324390,
LOC106337031, LOC106316011, LOC106338447, LOC106344019, LOC106292779, LOC106343014, LOC106306102, LOC106340151, LOC106303072, LOC106300557, LOC106341302, LOC106303756, LOC106331590, TRNAH-GUG, LOC106311366, LOC106312888, LOC106325330, LOC106299811, LOC106327320, LOC106339163, LOC106342164, LOC106313406, LOC106334638, LOC106293755, LOC106304090,
LOC106332952, LOC106326363, LOC106307706, LOC106301822, LOC106309032, LOC106317471, LOC106294551, LOC106298984, LOC106337523, LOC106336405, LOC106294308, LOC106326788, LOC106307114, LOC106301044, LOC106341993, LOC106326773, LOC106303866, LOC106343113, LOC106343520, LOC106300211, LOC106295261, LOC106336547, LOC106294903, LOC106326154, LOC106308857,
LOC106300314, LOC106335545, LOC106341923, LOC106314218, LOC106327200, LOC106301265, LOC106342316, LOC106337320, LOC106329824, LOC106316100, LOC106305120, LOC106301956, LOC106303982, LOC106321485, LOC106297285, LOC106338799, LOC106292572, LOC106306040, LOC106292349, LOC106338075, LOC106341336, LOC106337139, LOC106342243, LOC106296582, LOC106318164,
LOC106322577, LOC106306761, LOC106341556, LOC106305903, LOC106324177, LOC106300148, LOC106292316, LOC106294604, LOC106305590, LOC106322923, LOC106307692, LOC106293562, LOC106322632, LOC106318242, LOC106318867, LOC106306483, LOC106301465, LOC106301502, LOC106313088, LOC106324684, LOC106322954, LOC106315819, LOC106298478, LOC106296619, LOC106339801,
LOC106344628, LOC106301825, LOC106344156, LOC106294140, LOC106326811, LOC106338579, LOC106313002, LOC106310391, LOC106327366, LOC106316710, LOC106326911, LOC106328583, LOC106335520, LOC106300549, LOC106304131, LOC106308848, LOC106338334, LOC106296848, LOC106325746, LOC106328974, LOC106305198, LOC106341698, LOC106295167, LOC106328983, LOC106343509,
LOC106320370, LOC106304221, LOC106300594, LOC106332836, LOC106324041, LOC106299644, LOC106318735, LOC106307864, LOC106292277, LOC106303306, LOC106312459, LOC106306166, LOC106308315, LOC106294417, LOC106295258, LOC106310127, LOC106344117, LOC106332407, LOC106299670, LOC106336231, LOC106314172, LOC106341691, LOC106310955, LOC106300814, LOC106314371,
LOC106297524, LOC106308801, LOC106337298, LOC106297829, LOC106312948, LOC106301152, LOC106320731, LOC106335175, LOC106336431, LOC106309480, LOC106308536, LOC106313954, LOC106315361, LOC106324407, LOC106301484, LOC106317604, LOC106317132, LOC106305194, LOC106326287, LOC106293588, LOC106341786, LOC106325172, LOC106299260, LOC106309954, LOC106326405,
LOC106325741, LOC106328425, LOC106295597, LOC106296573, LOC106307431, LOC106318408, LOC106327341, LOC106341020, LOC106312803, LOC106303692, LOC106298665, LOC106310054, LOC106310579, LOC106326075, LOC106323953, LOC106312096, LOC106334758, LOC106344318, LOC106293036, LOC106336094, LOC106293955, LOC106306027, LOC106301549, LOC106332081, LOC106331394,
LOC106316553, LOC106318787, LOC106323883, LOC106327018, LOC106301909, LOC106325643, LOC106304177, LOC106299840, LOC106294486, LOC106324895, LOC106320504, LOC106312420, LOC106306107, LOC106337955, LOC106293145, LOC106313118, LOC106292801, LOC106334305, LOC106343078, LOC106296503, LOC106312135, LOC106344150, LOC106336742, LOC106312273, LOC106343913,
LOC106323061, LOC106304696, LOC106299890, LOC106309694, LOC106335947, LOC106302242, LOC106309525, LOC106329140, LOC106330906, LOC106299171, LOC106311752, LOC106309633, LOC106333118, LOC106297846, LOC106313439, LOC106321060, LOC106293910, LOC106337777, LOC106294645, LOC106295736, LOC106328112, LOC106309885, LOC106343730, LOC106311892, LOC106315402,
LOC106306862, LOC106326619, LOC106294581, LOC106315395, LOC106293461, LOC106307808, LOC106300422, LOC106295923, LOC106340296, LOC106293678, LOC106335751, LOC106311829, LOC106320104, LOC106344905, LOC106339448, LOC106301384, LOC106294487, LOC106304728, LOC106311600, LOC106342529, LOC106309500, LOC106317612, LOC106332108, LOC106331879, LOC106296709,
LOC106342522, LOC106293288, LOC106310125, LOC106294340, LOC106335576, LOC106343708, LOC106314478, LOC106304055, LOC106315671, LOC106303483, LOC106332853, LOC106337186, LOC106304629, LOC106329691, LOC106324670, LOC106293117, LOC106303752, LOC106301617, LOC106331594, LOC106342432, LOC106296524, LOC106315604, LOC106328050, LOC106301430, LOC106339526,
LOC106331925, LOC106305667, LOC106319209, LOC106325987, LOC106315370, LOC106300152, LOC106316665, LOC106317002, LOC106309566, LOC106325925, LOC106303254, LOC106331628, LOC106329459, LOC106295101, LOC106303569, LOC106332630, LOC106310794, LOC106337998, LOC106296466, LOC106311148, LOC106295966, LOC106317394, LOC106337170, LOC106336942, LOC106337950,
LOC106340444, LOC106310883, LOC106295267, LOC106343879, LOC106323073, LOC106310824, LOC106322740, LOC106317896, LOC106308187, LOC106301293, LOC106317344, LOC106343364, LOC106331505, LOC106318966, LOC106311239, LOC106293609, LOC106340405, LOC106336573, LOC106332203, LOC106317323, LOC106342572, LOC106296725, LOC106307150, LOC106306963, LOC106335571,
LOC106302175, LOC106322559, LOC106318997, LOC106307511, LOC106330900, LOC106292583, LOC106327375, LOC106340000, LOC106312775, LOC106321626, LOC106306493, LOC106327045, LOC106328283, LOC106306379, LOC106318363, LOC106310361, LOC106318828, LOC106306509, LOC106315957, LOC106311381, LOC106296668, LOC106325000, LOC106299926, LOC106315408, LOC106342691,
LOC106314315, LOC106294306, LOC106337198, LOC106307474, LOC106337751, LOC106342348, LOC106300137, LOC106339487, LOC106338941, LOC106322744, LOC106331408, LOC106316243, LOC106340693, LOC106337699, LOC106327838, LOC106299218, LOC106326843, LOC106316644, LOC106298152, LOC106326320, LOC106322752, LOC106344951, TRNAL-UAG, LOC106336593, LOC106334480,
LOC106296723, LOC106333137, LOC106338368, LOC106299802, LOC106300199, LOC106341630, LOC106336901, LOC106296148, LOC106317346, LOC106326925, LOC106341566, LOC106292724, LOC106294380, LOC106335105, LOC106326375, LOC106335516, LOC106339044, LOC106298589, LOC106300309, LOC106329068, LOC106324874, LOC106315273, LOC106328275, LOC106304146, LOC106298801,
LOC106325465, LOC106332879, LOC106331115, LOC106330160, LOC106317351, LOC106320671, LOC106306562, LOC106298712, LOC106334163, LOC106342848, LOC106333798, LOC106325178, LOC106335721, LOC106300939, LOC106310963, LOC106314541, LOC106307101, LOC106322444, LOC106296843, LOC106338632, LOC106318546, LOC106304077, LOC106322485, LOC106299351, LOC106345135,
orf128, LOC106340130, LOC106337258, LOC106322676, LOC106293236, LOC106292930, LOC106324876, LOC106343532, LOC106294252, LOC106327059, LOC106315139, LOC106342831, LOC106322337, LOC106312868, LOC106324560, LOC106295893, LOC106300781, LOC106298633, LOC106318983, LOC106298709, LOC106294892, LOC106319373, LOC106293684, LOC106299975, LOC106332177,
LOC106292632, LOC106295126, LOC106344301, LOC106334279, LOC106319301, LOC106338123, LOC106345092, LOC106316908, LOC106300240, LOC106344620, LOC106333616, LOC106304379, LOC106334541, LOC106294735, LOC106305242, LOC106332295, LOC106324641, LOC106309688, LOC106296826, LOC106303266, LOC106300020, LOC106342516, LOC106299443, LOC106342576, LOC106309876,
LOC106296336, LOC106340404, LOC106318207, LOC106315010, LOC106312965, LOC106295000, LOC106333516, LOC106305950, LOC106342886, LOC106334192, LOC106331363, LOC106327817, LOC106313509, LOC106306279, LOC106325358, LOC106327789, LOC106331137, LOC106316942, LOC106303488, LOC106320967, LOC106327078, LOC106300494, LOC106336988, LOC106331894, LOC106337441,
LOC106304709, LOC106339453, LOC106292878, LOC106323125, LOC106307778, LOC106333858, LOC106313188, LOC106312896, LOC106317551, LOC106296799, LOC106328582, LOC106309951, LOC106298002, LOC106306225, LOC106334819, LOC106318474, LOC106330042, LOC106324673, LOC106296438, LOC106326369, LOC106326526, LOC106331290, LOC106324544, LOC106311711, LOC106307519,
LOC106306698, LOC106301845, LOC106337060, LOC106319573, LOC106312751, LOC106311650, LOC106334169, LOC106334634, LOC106334925, LOC106311715, LOC106328317, LOC106343399, LOC106342025, LOC106311576, LOC106326398, LOC106300488, LOC106307989, LOC106316543, LOC106327247, LOC106343304, LOC106317523, LOC106329015, LOC106307364, LOC106296989, LOC106296660,
LOC106334571, LOC106295976, LOC106331150, LOC106314943, LOC106325368, LOC106321867, LOC106326547, LOC106297767, LOC106293635, LOC106318875, LOC106306091, LOC106298366, LOC106307313, LOC106304560, LOC106321910, LOC106294297, LOC106319116, LOC106334113, LOC106327224, LOC106309608, LOC106305175, LOC106317649, LOC106324997, LOC106338148, LOC106320788,
LOC106319772, LOC106320868, LOC106302239, LOC106333976, LOC106304917, LOC106295200, LOC106330946, LOC106318329, LOC106328393, LOC106316095, LOC106344128, LOC106333696, LOC106336673, LOC106331648, LOC106313402, LOC106335566, LOC106315610, LOC106299179, LOC106333790, LOC106303107, LOC106294808, LOC106331483, LOC106292420, LOC106309037, LOC106325286,
LOC106325254, LOC106341882, LOC106311504, LOC106300059, LOC106295137, LOC106341363, LOC106294844, LOC106293734, LOC106292950, LOC106311226, LOC106313068, LOC106321546, LOC106327699, LOC106315187, LOC106329436, LOC106322874, LOC106307802, LOC106306146, LOC106298238, LOC106344436, LOC106336277, LOC106306479, LOC106298111, LOC106309759, LOC106310303,
LOC106341543, LOC106304998, LOC106326412, LOC106308068, LOC106322662, LOC106300904, LOC106315785, LOC106330985, LOC106321018, LOC106331810, LOC106335215, LOC106329278, LOC106318992, LOC106312435, LOC106334573, LOC106319597, LOC106294805, LOC106324081, LOC106341776, LOC106325584, LOC106309916, LOC106307296, LOC106293537, LOC106323007, LOC106304284,
LOC106303387, LOC106336883, LOC106315446, LOC106318629, LOC106298315, LOC106299630, LOC106339541, LOC106309256, LOC106325183, LOC106323016, LOC106329681, LOC106304112, LOC106341908, LOC106318072, LOC106312781, LOC106331637, LOC106341999, LOC106328169, LOC106325968, LOC106327392, LOC106315162, LOC106308441, LOC106334103, LOC106317704, LOC106337539,
LOC106322566, LOC106341260, LOC106319046, LOC106326039, LOC106293674, LOC106318648, LOC106333431, LOC106324989, LOC106325651, LOC106303037, LOC106310745, LOC106312078, LOC106325505, LOC106338125, LOC106303249, LOC106344042, LOC106335431, LOC106301499, LOC106340279, LOC106294048, LOC106319145, LOC106338764, LOC106306857, LOC106293404, LOC106328708,
LOC106301188, LOC106300283, LOC106343905, LOC106335478, LOC106326096, LOC106302243, LOC106305038, LOC106326411, LOC106301334, LOC106320433, LOC106306190, LOC106329835, LOC106322596, LOC106307366, LOC106344146, LOC106320709, LOC106328471, LOC106330226, LOC106322598, LOC106303226, LOC106313116, LOC106303823, LOC106316751, LOC106301028, LOC106341585,
LOC106304505, LOC106306618, LOC106336523, LOC106301872, LOC106314232, LOC106298282, LOC106324803, LOC106303711, LOC106293073, LOC106313312, LOC106331453, LOC106312938, LOC106334517, LOC106325562, LOC106326267, LOC106301362, LOC106336283, LOC106295061, LOC106338331, LOC106292213, LOC106307016, LOC106298920, LOC106341735, LOC106292807, LOC106302949,
LOC106318154, LOC106319130, LOC106327255, LOC106306998, LOC106306269, LOC106313679, LOC106325155, LOC106296143, LOC106299374, LOC106318248, LOC106303689, LOC106325744, TRNAE-CUC, LOC106302577, LOC106292857, LOC106343556, LOC106332538, LOC106341744, LOC106339738, LOC106303722, LOC106293568, LOC106297909, LOC106313083, LOC106318666, LOC106342909,
LOC106309774, LOC106294974, LOC106326368, LOC106310976, LOC106310748, LOC106313467, LOC106305695, LOC106323887, LOC106340800, LOC106295549, LOC106335078, LOC106296274, LOC106296667, LOC106299178, LOC106302988, LOC106307123, LOC106344667, LOC106328362, LOC106325860, LOC106333190, LOC106303636, LOC106315060, LOC106326931, LOC106292985, LOC106337756,
LOC106326958, LOC106326839, LOC106318758, LOC106341218, LOC106326908, LOC106310339, LOC106304016, LOC106308931, LOC106311348, LOC106298312, LOC106339360, LOC106336503, LOC106298672, LOC106300788, LOC106309320, LOC106296771, LOC106306879, LOC106329365, LOC106341930, LOC106321000, LOC106320637, LOC106333721, LOC106294245, LOC106326236, LOC106307189,
LOC106337259, LOC106321204, LOC106295470, LOC106339594, LOC106327603, LOC106307776, LOC106337673, LOC106313021, LOC106308283, LOC106293179, LOC106292317, LOC106308174, LOC106292745, LOC106313595, LOC106341481, LOC106292941, LOC106309515, LOC106305725, LOC106334795, LOC106332640, LOC106331615, LOC106311466, LOC106343130, LOC106326608, LOC106312279,
LOC106317500, LOC106342162, LOC106295920, LOC106314568, LOC106312127, LOC106331734, LOC106324596, LOC106319174, LOC106333576, LOC106305230, LOC106336435, LOC106307368, LOC106316545, LOC106315457, LOC106301957, LOC106314710, LOC106331257, LOC106336892, LOC106316682, LOC106336053, LOC106313324, LOC106307298, LOC106316281, LOC106342494, LOC106328951,
LOC106323913, LOC106326167, LOC106337517, LOC106309073, LOC106328536, LOC106304585, LOC106343565, LOC106341301, LOC106301535, LOC106299006, LOC106310548, LOC106294565, LOC106324337, LOC106317329, LOC106310538, LOC106295868, LOC106333154, LOC106318047, LOC106343041, LOC106305345, LOC106336188, LOC106332186, LOC106310492, LOC106323201, LOC106324870,
LOC106325937, LOC106307382, LOC106318713, LOC106330187, LOC106318701, LOC106339715, LOC106324977, LOC106302713, LOC106328475, LOC106318052, LOC106303181, LOC106331564, LOC106344394, LOC106294285, LOC106310064, LOC106341619, LOC106340118, LOC106296202, LOC106304183, trnP, LOC106309969, LOC106312160, LOC106309828, LOC106314061, LOC106313929,
LOC106318521, LOC106295854, LOC106319153, LOC106311509, LOC106324810, LOC106296043, LOC106309795, LOC106313970, LOC106319077, LOC106336430, LOC106302759, LOC106343184, LOC106295229, LOC106328543, LOC106305389, LOC106295361, LOC106340040, LOC106292565, LOC106325410, LOC106298168, LOC106315824, LOC106341900, LOC106301830, LOC106338392, LOC106303501,
LOC106342131, LOC106295800, LOC106331869, LOC106320582, LOC106322941, LOC106343405

Regulon: LOC106343376 targets
